# Other glycan degradation - Niabella soli
KEGG pathway nso00511
Organism: Niabella soli (Prokaryotes > Bacteria > Bacteroidota > Niabella)
Derived from the reference map by orthology, which does not show that the pathway is active here.
Class: Metabolism > Glycan biosynthesis and metabolism

Genes
  NIASO_04175: sialidase [K01186; EC 3.2.1.18]
  NIASO_04205: glycosyl hydrolase [K01186; EC 3.2.1.18]
  NIASO_04220: sialidase [K01186; EC 3.2.1.18]
  NIASO_10815: hypothetical protein [K01186; EC 3.2.1.18]
  NIASO_17320: glycoside hydrolase [K01186; EC 3.2.1.18]
  NIASO_17335: hypothetical protein [K01186; EC 3.2.1.18]
  NIASO_17345: exo-alpha-sialidase [K01186; EC 3.2.1.18]
  NIASO_01810: beta-galactosidase [K01190; EC 3.2.1.23]
  NIASO_02560: beta-galactosidase [K01190; EC 3.2.1.23]
  NIASO_04965: beta-galactosidase [K01190; EC 3.2.1.23]
  NIASO_08035: beta-galactosidase [K01190; EC 3.2.1.23]
  NIASO_08055: beta-galactosidase [K01190; EC 3.2.1.23]
  NIASO_10565: beta-galactosidase [K01190; EC 3.2.1.23]
  NIASO_10890: glycoside hydrolase [K01190; EC 3.2.1.23]
  NIASO_20015: glycoside hydrolase [K01190; EC 3.2.1.23]
  NIASO_20030: glycoside hydrolase [K01190; EC 3.2.1.23]
  NIASO_20260: beta-galactosidase [K01190; EC 3.2.1.23]
  NIASO_20845: beta-galactosidase [K01190; EC 3.2.1.23]
  NIASO_00170: beta-N-acetylhexosaminidase [K12373; EC 3.2.1.52]
  NIASO_01570: beta-N-acetylhexosaminidase [K12373; EC 3.2.1.52]
  NIASO_02570: beta-hexosaminidase [K12373; EC 3.2.1.52]
  NIASO_03430: beta-N-acetylhexosaminidase [K12373; EC 3.2.1.52]
  NIASO_04970: beta-N-acetylhexosaminidase [K12373; EC 3.2.1.52]
  NIASO_04975: beta-N-acetylhexosaminidase [K12373; EC 3.2.1.52]
  NIASO_06465: beta-N-acetylhexosaminidase [K12373; EC 3.2.1.52]
  NIASO_19005: beta-N-acetylhexosaminidase [K12373; EC 3.2.1.52]
  NIASO_04980: alpha-L-fucosidase [K01206; EC 3.2.1.51]
  NIASO_08985: alpha-L-fucosidase [K01206; EC 3.2.1.51]
  NIASO_09345: alpha-L-fucosidase [K01206; EC 3.2.1.51]
  NIASO_10810: alpha-L-fucosidase [K01206; EC 3.2.1.51]
  NIASO_10840: alpha-L-fucosidase [K01206; EC 3.2.1.51]
  NIASO_10865: alpha-L-fucosidase [K01206; EC 3.2.1.51]
  NIASO_12660: glycoside hydrolase family 29 [K01206; EC 3.2.1.51]
  NIASO_12665: alpha-L-fucosidase [K01206; EC 3.2.1.51]
  NIASO_12775: alpha-L-fucosidase [K01206; EC 3.2.1.51]
  NIASO_18995: hypothetical protein [K01206; EC 3.2.1.51]
  NIASO_20970: alpha-L-fucosidase [K01206; EC 3.2.1.51]
  NIASO_02530: hypothetical protein [K15923; EC 3.2.1.51]
  NIASO_10885: alpha-L-fucosidase [K15923; EC 3.2.1.51]
  NIASO_20010: alpha-L-fucosidase [K15923; EC 3.2.1.51]
  NIASO_01580: glycosylasparaginase [K01444; EC 3.5.1.26]
  NIASO_15870: glucosylceramidase [K01201; EC 3.2.1.45]
